DTDP-L-rhamnose biosynthesis in Stenotrophomonas maltophilia K279a

Class: Carbohydrate biosynthesis. Proteins placed by automatic annotation (unreviewed entries).

Member: dTDP-4-dehydrorhamnose 3,5-epimerase (EC 5.1.3.13). Genes: rmlC (Smlt0649, B2FMP9)
  dTDP-4-dehydro-6-deoxy-alpha-D-glucose = dTDP-4-dehydro-beta-L-rhamnose [RHEA:16969]
Member: dTDP-4-dehydrorhamnose reductase (EC 1.1.1.133). Genes: rmlD (Smlt0650, B2FMQ0)
  dTDP-beta-L-rhamnose + NADP(+) = dTDP-4-dehydro-beta-L-rhamnose + NADPH + H(+) [RHEA:21796]
